MapMan bin: RNA processing > pre-mRNA splicing > U1/U2/U4/U5-associated Sm accessory ribonucleoprotein complex
Species: Avicennia marina
Database: MapMan bin assignment (PLAZA 5.0)
Identifier: 16.2.2
Parent bin: RNA processing > pre-mRNA splicing
Child terms with annotated genes: RNA processing > pre-mRNA splicing > U1/U2/U4/U5-associated Sm accessory ribonucleoprotein complex > component Sm-B (2); RNA processing > pre-mRNA splicing > U1/U2/U4/U5-associated Sm accessory ribonucleoprotein complex > component Sm-D1 (2); RNA processing > pre-mRNA splicing > U1/U2/U4/U5-associated Sm accessory ribonucleoprotein complex > component Sm-D2 (3); RNA processing > pre-mRNA splicing > U1/U2/U4/U5-associated Sm accessory ribonucleoprotein complex > component Sm-D3 (2); RNA processing > pre-mRNA splicing > U1/U2/U4/U5-associated Sm accessory ribonucleoprotein complex > component Sm-E (3); RNA processing > pre-mRNA splicing > U1/U2/U4/U5-associated Sm accessory ribonucleoprotein complex > component Sm-F (1)

RNA processing > pre-mRNA splicing > U1/U2/U4/U5-associated Sm accessory ribonucleoprotein complex > component Sm-B (2):
MSTRG.14024, MSTRG.1661

RNA processing > pre-mRNA splicing > U1/U2/U4/U5-associated Sm accessory ribonucleoprotein complex > component Sm-D1 (2):
MSTRG.7032 MSTRG.17439

RNA processing > pre-mRNA splicing > U1/U2/U4/U5-associated Sm accessory ribonucleoprotein complex > component Sm-D2 (3):
MSTRG.18149, MSTRG.21635, MSTRG.17406

RNA processing > pre-mRNA splicing > U1/U2/U4/U5-associated Sm accessory ribonucleoprotein complex > component Sm-D3 (2):
MSTRG.6449 MSTRG.26110

RNA processing > pre-mRNA splicing > U1/U2/U4/U5-associated Sm accessory ribonucleoprotein complex > component Sm-E (3):
- MSTRG.26107
- MSTRG.6452
- MSTRG.19883

RNA processing > pre-mRNA splicing > U1/U2/U4/U5-associated Sm accessory ribonucleoprotein complex > component Sm-F (1):
MSTRG.9132
